Organism: Utricularia gibba
Source: PlantRegMap
Method: promoter scan with the factor's binding motif, no further support

Genes with the motif in their promoter (174):
ctg10182.g26609 ctg12469.g26835 ctg16467.g27134 ctg33719.g27898 ctg47295.g28230 ctg48879.g28270 ctg56429.g28404 Scf00001.g341 Scf00001.g342 Scf00002.g425 Scf00002.g488 Scf00002.g514 Scf00003.g639 Scf00004.g869 Scf00004.g870 Scf00005.g1054 Scf00006.g1180 Scf00008.g1377 Scf00010.g1608 Scf00011.g1798 Scf00015.g2262 Scf00020.g2833 Scf00021.g2866 Scf00023.g3138 Scf00023.g3153
Scf00026.g3342 Scf00030.g3793 Scf00031.g3899 Scf00033.g4028 Scf00035.g4231 Scf00035.g4266 Scf00038.g4499 Scf00038.g4500 Scf00043.g4889 Scf00047.g5232 Scf00049.g5379 Scf00050.g5487 Scf00055.g5842 Scf00062.g6304 Scf00063.g6365 Scf00072.g6894 Scf00080.g7352 Scf00081.g7387 Scf00081.g7409 Scf00081.g7432 Scf00083.g7558 Scf00092.g8035 Scf00092.g8036 Scf00097.g8307 Scf00097.g8335
Scf00114.g9160 Scf00114.g9162 Scf00116.g9228 Scf00117.g9323 Scf00118.g9334 Scf00118.g9335 Scf00120.g9459 Scf00126.g9728 Scf00127.g9793 Scf00127.g9794 Scf00178.g11605 Scf00178.g11619 Scf00182.g11726 Scf00184.g11793 Scf00187.g11877 Scf00191.g12036 Scf00194.g12124 Scf00196.g12205 Scf00196.g12206 Scf00197.g12221 Scf00204.g12475 Scf00205.g12501 Scf00205.g12502 Scf00208.g12597 Scf00208.g12611
Scf00213.g12751 Scf00215.g12824 Scf00216.g12883 Scf00221.g12997 Scf00224.g13102 Scf00229.g13234 Scf00229.g13245 Scf00232.g13346 Scf00239.g13534 Scf00242.g13594 Scf00254.g13879 Scf00258.g13974 Scf00262.g14083 Scf00268.g14239 Scf00268.g14240 Scf00277.g14444 Scf00277.g14453 Scf00278.g14484 Scf00280.g14521 Scf00283.g14621 Scf00290.g14768 Scf00293.g14836 Scf00294.g14841 Scf00294.g14855 Scf00304.g15099
Scf00319.g15395 Scf00327.g15551 Scf00329.g15588 Scf00332.g15664 Scf00332.g15665 Scf00361.g16267 Scf00375.g16519 Scf00377.g16554 Scf00378.g16596 Scf00393.g16859 Scf00414.g17257 Scf00417.g17314 Scf00425.g17444 Scf00450.g17893 Scf00462.g18093 Scf00465.g18114 Scf00466.g18136 Scf00474.g18263 Scf00474.g18265 Scf00480.g18347 Scf00480.g18348 Scf00486.g18459 Scf00486.g18460 Scf00519.g18953 Scf00530.g19062
Scf00544.g19278 Scf00548.g19324 Scf00554.g19394 Scf00560.g19457 Scf00564.g19499 Scf00570.g19584 Scf00583.g19758 Scf00588.g19811 Scf00588.g19812 Scf00592.g19871 Scf00599.g19928 Scf00642.g20389 Scf00643.g20399 Scf00647.g20424 Scf00661.g20583 Scf00665.g20618 Scf00723.g21153 Scf00729.g21215 Scf00755.g21453 Scf00801.g21881 Scf00805.g21912 Scf00805.g21913 Scf00842.g22171 Scf00915.g22702 Scf00944.g22861
Scf00944.g22862 Scf01035.g23388 Scf01049.g23458 Scf01057.g23496 Scf01083.g23636 Scf01098.g23708 Scf01134.g23866 Scf01206.g24161 Scf01356.g24605 Scf01422.g24780 Scf01454.g24848 Scf01459.g24856 Scf01507.g24960 Scf01658.g25190 Scf01680.g25225 Scf01739.g25295 Scf01762.g25320 Scf01870.g25437 Scf02278.g25750 Scf02347.g25795 Scf02403.g25834 Scf02918.g26060 Scf03474.g26225 Scf04379.g26446

Regulon: Scf00103.g8625 targets
